# Cell wall organisation

Organism: Citrus clementina
Source: MapMan bin assignment (PLAZA 5.0)

Cell wall organisation > cellulose (47):
- Ciclev10000117m.g
- Ciclev10003884m.g
- Ciclev10006786m.g
- Ciclev10024041m.g
- LOC18031389 (chitinase-like protein 2)
- LOC18031759 (probable glycosyltransferase STELLO2)
- LOC18031944 (COBRA-like protein 7)
- LOC18032927 (glycosyltransferase-like At3g57200)
- LOC18033999 (COBRA-like protein 1)
- LOC18035954 (kinesin-like protein KIN-4A)
- LOC18036087 (cellulose synthase A catalytic subunit 2 [UDP-forming])
- LOC18036812 (uncharacterized LOC18036812)
- LOC18037131 (uncharacterized membrane protein At1g16860)
- LOC18037154 (uncharacterized membrane protein At1g16860)
- LOC18037183 (protein CELLULOSE SYNTHASE INTERACTIVE 1)
- LOC18040647 (endoglucanase 25)
- LOC18041025 (kinesin-like protein KIN-4A)
- LOC18041271 (protein CELLULOSE SYNTHASE INTERACTIVE 3)
- LOC18041914 (COBRA-like protein 6)
- LOC18042065 (uncharacterized LOC18042065)
- LOC18042093 (vegetative cell wall protein gp1)
- LOC18042773 (cellulose synthase A catalytic subunit 2 [UDP-forming])
- LOC18043452 (endoglucanase 5)
- LOC18044911 (cellulose synthase A catalytic subunit 3 [UDP-forming])
- LOC18045057 (glycosyltransferase-like KOBITO 1)
- LOC18046073 (chitinase-like protein 1)
- LOC18046666 (protein COBRA)
- LOC18046667 (protein COBRA)
- LOC18047260 (protein KINESIN LIGHT CHAIN-RELATED 3)
- LOC18047471 (protein KINESIN LIGHT CHAIN-RELATED 1)
- LOC18047696 (endoglucanase 17)
- LOC18048123 (endoglucanase 6)
- LOC18049016 (protein KINESIN LIGHT CHAIN-RELATED 1)
- LOC18049105 (endoglucanase 25)
- LOC18049131 (cellulose synthase A catalytic subunit 4 [UDP-forming])
- LOC18049441 (endoglucanase 3)
- LOC18050337 (COBRA-like protein 4)
- LOC18050338 (COBRA-like protein 4)
- LOC18050607 (endoglucanase 12)
- LOC18050678 (protein KINESIN LIGHT CHAIN-RELATED 2)
- LOC18052472 (COBRA-like protein 10)
- LOC18052685 (endoglucanase 8)
- LOC18053215 (cellulose synthase A catalytic subunit 8 [UDP-forming])
- LOC18053865 (cellulose synthase A catalytic subunit 7 [UDP-forming])
- LOC18053866 (cellulose synthase A catalytic subunit 7 [UDP-forming])
- LOC18054695 (COBRA-like protein 10)
- LOC18054789 (cellulose synthase A catalytic subunit 1 [UDP-forming])

Cell wall organisation > Casparian strip formation (7):
Ciclev10030177m.g, LOC18039366, LOC18054164, LOC18034935, LOC18043956, LOC18043966, LOC18038886

Cell wall organisation > hemicellulose (93):
- LOC18034163 (cellulose synthase-like protein D4)
- LOC18046993 (probable galacturonosyltransferase-like 4)
- LOC18044921 (protein trichome birefringence-like 30)
- LOC18045002 (probable galacturonosyltransferase-like 9)
- LOC18034174 (alpha-L-fucosidase 2)
- LOC18053899 (protein trichome birefringence-like 31)
- LOC18037922 (protein trichome birefringence-like 33)
- LOC18032669 (xyloglucan 6-xylosyltransferase 2)
- LOC18047352 (beta-1,6-galactosyltransferase GALT31A)
- LOC18042440 (mannan endo-1,4-beta-mannosidase 7)
- LOC18044920 (protein ESKIMO 1)
- LOC18039555 (glucomannan 4-beta-mannosyltransferase 9)
- LOC18046308 (cellulose synthase-like protein D3)
- LOC18037458 (protein MANNAN SYNTHESIS-RELATED 1)
- Ciclev10033742m.g
- LOC18050750 (probable beta-1,3-galactosyltransferase 2)
- LOC18053948 (probable xyloglucan glycosyltransferase 5)
- LOC18044440 (uncharacterized LOC18044440)
- LOC18039432 (beta-glucuronosyltransferase GlcAT14C)
- Ciclev10006476m.g
- LOC18050375 (probable beta-1,3-galactosyltransferase 2)
- LOC18048005 (beta-galactosidase 10)
- LOC18037417 (UDP-glucuronate:xylan alpha-glucuronosyltransferase 1)
- LOC18047417 (probable beta-1,3-galactosyltransferase 8)
- LOC18042105 (putative UDP-glucuronate:xylan alpha-glucuronosyltransferase 4)
- LOC18034104 (xyloglucan endotransglucosylase/hydrolase protein 31)
- Ciclev10033870m.g
- LOC18035389 (glucomannan 4-beta-mannosyltransferase 2)
- LOC18053900 (protein trichome birefringence-like 31)
- LOC18034656 (probable glucuronoxylan glucuronosyltransferase IRX7)
- LOC18039349 (probable xyloglucan endotransglucosylase/hydrolase protein 32)
- LOC18041671 (probable beta-1,4-xylosyltransferase IRX9H)
- LOC18039260 (probable beta-1,4-xylosyltransferase IRX9)
- LOC18048608 (xyloglucan 6-xylosyltransferase 2)
- LOC18042619 (glucuronoxylan 4-O-methyltransferase 1)
- LOC18037353 (putative glycosyltransferase 7)
- LOC18035712 (probable beta-1,4-xylosyltransferase IRX14H)
- LOC18038019 (protein trichome birefringence-like 35)
- LOC18043518 (protein trichome birefringence-like 33)
- LOC18039337 (beta-glucuronosyltransferase GlcAT14A)
- LOC18038034 (mannan synthase 1)
- LOC18034407 (alpha-L-fucosidase 2)
- LOC18042624 (endo-1,4-beta-xylanase A)
- LOC18038018 (protein trichome birefringence-like 34)
- LOC18044022 (probable galacturonosyltransferase-like 3)
- LOC18041528 (cellulose synthase-like protein D3)
- LOC18037560 (mannan endo-1,4-beta-mannosidase 7)
- LOC18040208 (probable xyloglucan glycosyltransferase 12)
- LOC18044061 (probable xyloglucan glycosyltransferase 6)
- LOC18037410 (uncharacterized LOC18037410)
- LOC18042860 (beta-galactosidase 10)
- LOC18031497 (protein REDUCED WALL ACETYLATION 2)
- LOC18042663 (probable galacturonosyltransferase-like 1)
- LOC18047416 (probable beta-1,3-galactosyltransferase 8)
- LOC18045701 (protein ALTERED XYLOGLUCAN 4)
- LOC18033075 (xyloglucan galactosyltransferase XLT2)
- Ciclev10031753m.g
- Ciclev10003626m.g
- LOC18055329 (probable beta-1,4-xylosyltransferase IRX9H)
- LOC18040603 (galactoside 2-alpha-L-fucosyltransferase)
- LOC18050564 (probable galacturonosyltransferase-like 10)
- Ciclev10001712m.g
- LOC18037270 (probable galacturonosyltransferase-like 1)
- LOC18047294 (probable xyloglucan 6-xylosyltransferase 3)
- LOC18042017 (putative UDP-glucuronate:xylan alpha-glucuronosyltransferase 3)
- LOC18048450 (galactoside 2-alpha-L-fucosyltransferase)
- LOC18038435 (mannan endo-1,4-beta-mannosidase 6)
- LOC18034682 (beta-1,6-galactosyltransferase GALT29A)
- LOC18046959 (mannan endo-1,4-beta-mannosidase 4)
- LOC18039470 (protein trichome birefringence-like 3)
- LOC18032742 (probable beta-1,4-xylosyltransferase IRX10)
- LOC18050334 (probable galacturonosyltransferase-like 7)
- LOC18055421 (probable beta-1,3-galactosyltransferase 2)
- LOC18042413 (esterase)
- LOC18046795 (probable beta-1,3-galactosyltransferase 14)
- LOC18050333 (cellulose synthase-like protein D5)
- LOC18040604 (UDP-glucuronate:xylan alpha-glucuronosyltransferase 2)
- LOC18038347 (uncharacterized LOC18038347)
- LOC18050563 (xyloglucan glycosyltransferase 4)
- LOC18049828 (protein trichome birefringence-like 25)
- LOC18053255 (protein REDUCED WALL ACETYLATION 3)
- LOC18046510 (glucuronoxylan 4-O-methyltransferase 3)
- LOC18051695 (alpha-glucosidase)
- LOC18040583 (galactoside 2-alpha-L-fucosyltransferase)
- LOC18052724 (mannan endo-1,4-beta-mannosidase 2)
- LOC18042159 (putative UDP-glucuronate:xylan alpha-glucuronosyltransferase 4)
- LOC18049859 (protein trichome birefringence-like 23)
- LOC18040585 (galactoside 2-alpha-L-fucosyltransferase)
- LOC18042750 (beta-1,3-galactosyltransferase 7)
- LOC18045426 (probable beta-1,4-xylosyltransferase IRX10L)
- LOC18043711 (alpha-xylosidase 1)
- LOC18043656 (glucomannan 4-beta-mannosyltransferase 9)
- LOC18049440 (mannan endo-1,4-beta-mannosidase 5)

Cell wall organisation > pectin (144):
LOC18054744, LOC18041898, LOC18037093, LOC18045871, LOC18047597, Ciclev10030247m.g, LOC18036862, Ciclev10001371m.g, LOC18033475, LOC18032893, LOC18050858, LOC18053272, LOC18034941, LOC18036946, LOC18054475, LOC18044171, LOC18050253, LOC18031288, LOC18054640, LOC18035288, LOC18041628, LOC18048071, LOC18053419, LOC18041989, LOC18035312,
LOC18033565, LOC18044854, LOC18040524, LOC18039898, LOC18043481, LOC18050078, LOC18035601, LOC18048042, LOC18032799, LOC18037849, LOC18036428, LOC18035117, LOC18054420, LOC18050865, LOC18053271, LOC18038806, LOC18053530, LOC18053712, LOC18033611, LOC18053273, LOC18038296, LOC18038004, LOC18049904, LOC18040742, LOC18049936,
LOC18045929, LOC18046097, LOC18043787, LOC18031919, LOC18036209, Ciclev10023588m.g, LOC18050255, LOC18055588, LOC18041502, LOC18041627, LOC18046014, LOC18037743, LOC18055990, LOC18046728, LOC18048635, LOC18054745, LOC18042117, LOC18055139, LOC18039625, LOC18047640, LOC18055374, LOC18051325, LOC18047512, Ciclev10003478m.g, LOC18040741,
LOC18050474, LOC18036074, LOC18031422, LOC18048379, LOC18047309, LOC18038569, LOC18052664, LOC18051733, LOC18052016, LOC18054743, LOC18033134, LOC18038730, LOC18051079, LOC18044608, LOC18052474, Ciclev10031653m.g, LOC18038166, LOC18039831, LOC18055586, LOC18035005, LOC18041902, LOC18055375, LOC18042788, LOC18050859, LOC18043482,
Ciclev10000415m.g, LOC18055373, LOC18040789, LOC18055123, LOC18041542, LOC18055590, LOC18032010, LOC18035007, LOC18040027, LOC18044292, LOC18050256, Ciclev10029910m.g, LOC18052688, LOC18054746, LOC18034619, LOC18032461, LOC18043783, LOC18054474, LOC18046625, LOC18033837, LOC18041171, LOC18045612, LOC18040525, LOC18047568, LOC18055830,
Ciclev10010628m.g, LOC18040493, LOC18033831, Ciclev10029851m.g, LOC18050864, LOC18041987, LOC18037681, LOC18049952, LOC18053850, LOC18033503, LOC18050261, LOC18048043, LOC18039653, LOC18049160, LOC18037835, LOC18042853, LOC18039050, LOC18050278, LOC18038803

Cell wall organisation > cell wall proteins (78):
LOC18052306, Ciclev10023630m.g, LOC18037606, LOC18055648, LOC18047158, LOC18034208, LOC18034373, LOC18053784, LOC18048167, LOC18051530, LOC18044426, LOC18040026, LOC18033963, LOC18053568, LOC18034837, LOC18038054, LOC18055141, LOC18032588, LOC18033255, Ciclev10030024m.g, LOC18053450, LOC18040195, LOC18052647, LOC18040117, LOC18052201,
LOC18034658, LOC18050144, LOC18035100, LOC18035573, LOC18043940, LOC18043431, LOC18051847, LOC18052450, LOC18045786, LOC18042045, LOC18035955, LOC18051919, LOC18055073, LOC18032724, LOC18053941, LOC18042280, Ciclev10013921m.g, LOC18044285, LOC18051365, LOC18051486, LOC18039355, LOC18046237, LOC18053601, LOC18034411, LOC18053662,
LOC18041379, LOC18045202, LOC18039553, LOC18047174, LOC18044239, LOC18047702, LOC18048703, LOC18048482, LOC18044112, LOC18031879, LOC18050308, LOC18053093, LOC18039779, LOC18054466, LOC18032370, LOC18047703, LOC18048704, LOC18053473, LOC18031677, LOC18034378, LOC18034299, LOC18039806, LOC18047157, LOC18033702, LOC18039061,
Ciclev10021499m.g, LOC18038946, LOC18045278

Cell wall organisation > cell wall hydroxycinnamic acids (2):
LOC18055849, Ciclev10010514m.g

Cell wall organisation > lignin (42):
LOC18049500, LOC18036838, LOC18036870, LOC18038446, LOC18039542, LOC18040739, LOC18039759, LOC18052271, LOC18037076, Ciclev10017801m.g, LOC18035333, LOC18049347, LOC18034930, LOC18055675, LOC18037787, LOC18054218, LOC18033532, LOC18038220, LOC18052395, LOC18049499, LOC18037660, LOC18034509, LOC18038426, LOC18037658, LOC18034365,
LOC18055676, LOC18056018, LOC18038863, LOC18037896, LOC18037206, LOC18055638, Ciclev10019813m.g, LOC18054497, LOC18035881, LOC18048514, LOC18041216, LOC18035451, LOC18034203, LOC18045354, LOC18054244, LOC18033464, LOC18037507

Cell wall organisation > callose (15):
LOC18052508, LOC18047950, LOC18044682, LOC18040076, LOC18051455, LOC18052729, LOC18052672, LOC18048592, LOC18053524, LOC18048473, LOC18043891, LOC18043846, LOC18045597, LOC18053008, LOC18042000

Cell wall organisation > sporopollenin (17):
Ciclev10013412m.g, LOC18033288, LOC18035447, LOC18035632, LOC18037999, LOC18038381, LOC18039325, LOC18039453, LOC18039926, LOC18043709, LOC18044719, LOC18046866, LOC18047546, LOC18052553, LOC18054508, LOC18055231, LOC18055457

Cell wall organisation > cutin and suberin (48):
- Ciclev10028415m.g
- Ciclev10028434m.g
- Ciclev10028507m.g
- LOC18032863 (BAHD acyltransferase DCR)
- LOC18032926 (cytochrome b5)
- LOC18034363 (cytochrome P450 86A1)
- LOC18036702 (protein HOTHEAD)
- LOC18037831 (ethylene-responsive transcription factor WIN1)
- LOC18039072 (glycerol-3-phosphate 2-O-acyltransferase 6)
- LOC18039129 (protein ECERIFERUM 1)
- LOC18041167 (cytochrome b5)
- LOC18043393 (cytochrome b5)
- LOC18043796 (glycerol-3-phosphate acyltransferase 5)
- LOC18043832 (probable lysophospholipase BODYGUARD 4)
- LOC18043833 (probable lysophospholipase BODYGUARD 4)
- LOC18043834 (NADH--cytochrome b5 reductase 1)
- LOC18044337 (cytochrome P450 86B1)
- LOC18044393 (cytochrome P450 77A3)
- LOC18044652 (omega-hydroxypalmitate O-feruloyl transferase)
- LOC18045179 (uncharacterized LOC18045179)
- LOC18045444 (GDSL esterase/lipase At5g33370)
- LOC18045890 (probable glycerol-3-phosphate acyltransferase 8)
- LOC18045920 (cytochrome b5)
- LOC18045953 (O-acyltransferase WSD1)
- LOC18046005 (cytochrome P450 86A8)
- LOC18046206 (O-acyltransferase WSD1)
- LOC18047056 (cytochrome b5)
- LOC18047120 (ABC transporter G family member 11)
- LOC18047207 (O-acyltransferase WSD1)
- LOC18048646 (cytochrome P450 86A22)
- LOC18049209 (probable lysophospholipase BODYGUARD 3)
- LOC18049265 (GDSL esterase/lipase At4g28780)
- LOC18049596 (probable fatty acyl-CoA reductase 4)
- LOC18049647 (GDSL esterase/lipase At5g33370)
- LOC18049650 (GDSL esterase/lipase At5g33370)
- LOC18049651 (GDSL esterase/lipase At5g18430)
- LOC18049733 (protein ECERIFERUM 1)
- LOC18049734 (protein ECERIFERUM 1)
- LOC18049773 (cytochrome b5)
- LOC18051810 (NADH--cytochrome b5 reductase 1)
- LOC18052048 (omega-hydroxypalmitate O-feruloyl transferase)
- LOC18052952 (omega-hydroxypalmitate O-feruloyl transferase)
- LOC18053067 (ABC transporter G family member 15)
- LOC18053068 (ABC transporter G family member 13)
- LOC18054516 (ethylene-responsive transcription factor WIN1)
- LOC18054676 (ethylene-responsive transcription factor SHINE 2)
- LOC18055362 (protein ECERIFERUM 3)
- LOC18055584 (ABC transporter G family member 32)

Identifier: 21
Child terms with annotated genes: Cell wall organisation > cellulose (47); Cell wall organisation > Casparian strip formation (7); Cell wall organisation > hemicellulose (93); Cell wall organisation > pectin (144); Cell wall organisation > cell wall proteins (78); Cell wall organisation > cell wall hydroxycinnamic acids (2); Cell wall organisation > lignin (42); Cell wall organisation > callose (15); Cell wall organisation > sporopollenin (17); Cell wall organisation > cutin and suberin (48)
